# Arginine biosynthesis - Candidatus Planktophila versatilis
KEGG pathway pvs00220
Organism: Candidatus Planktophila versatilis (Prokaryotes > Bacteria > Actinomycetota > Planktophila)
Projected from a reference pathway through KEGG orthologs, so not all of it need apply to this organism.
Class: Metabolism > Amino acid metabolism

## Arginine biosynthesis, ornithine => arginine (module M00844, complete in this genome)
Step 1: Carbamoyl phosphate + L-Ornithine => L-Citrulline. Carbamoyl phosphate + L-Ornithine <=> Orthophosphate + L-Citrulline (R01398, EC 2.1.3.3). Catalysed by ornithine carbamoyltransferase: A1sIA79_00980.
Step 2: L-Citrulline + L-Aspartate => N-(L-Arginino)succinate. ATP + L-Citrulline + L-Aspartate <=> AMP + Diphosphate + N-(L-Arginino)succinate (R01954, EC 6.3.4.5). Catalysed by argininosuccinate synthase: A1sIA79_04760.
Step 3: N-(L-Arginino)succinate => L-Arginine + Fumarate. N-(L-Arginino)succinate <=> Fumarate + L-Arginine (R01086, EC 4.3.2.1). Catalysed by argininosuccinate lyase: A1sIA79_03030.

## Arginine biosynthesis, glutamate => acetylcitrulline => arginine (module M00845, partly present)
Step 1: L-Glutamate => N-Acetyl-L-glutamate. Acetyl-CoA + L-Glutamate <=> CoA + N-Acetyl-L-glutamate (R00259, EC 2.3.1.1). Catalysed by amino-acid N-acetyltransferase: A1sIA79_05985.
Step 2: N-Acetyl-L-glutamate => N-Acetyl-L-glutamate 5-phosphate. ATP + N-Acetyl-L-glutamate <=> ADP + N-Acetyl-L-glutamate 5-phosphate (R02649, EC 2.7.2.8). Catalysed by acetylglutamate kinase: A1sIA79_03015.
Step 3: N-Acetyl-L-glutamate 5-phosphate => N-Acetyl-L-glutamate 5-semialdehyde. N-Acetyl-L-glutamate 5-semialdehyde + Orthophosphate + NADP+ <=> N-Acetyl-L-glutamate 5-phosphate + NADPH + H+ (R03443, EC 1.2.1.38). Catalysed by N-acetyl-gamma-glutamyl-phosphate reductase: A1sIA79_03010.
Step 4: N-Acetyl-L-glutamate 5-semialdehyde => N-Acetylornithine. N-Acetylornithine + 2-Oxoglutarate <=> N-Acetyl-L-glutamate 5-semialdehyde + L-Glutamate (R02283, EC 2.6.1.11). Catalysed by acetylornithine/N-succinyldiaminopimelate aminotransferase: A1sIA79_03020.
Step 5: N-Acetylornithine + Carbamoyl phosphate => N-Acetyl-L-citrulline. Reaction R07245. No gene is listed for this step.
Step 6: N-Acetyl-L-citrulline => L-Citrulline. Reaction R09107. No gene is listed for this step.
Step 7: L-Citrulline + L-Aspartate => N-(L-Arginino)succinate. Reaction R01954 (A1sIA79_04760), as in step 2 of module M00844.
Step 8: N-(L-Arginino)succinate => L-Arginine + Fumarate. Reaction R01086 (A1sIA79_03030), as in step 3 of module M00844.

## Ornithine-ammonia cycle (module M00978, partly present)
Step 1: Ammonia => L-Glutamine. ATP + L-Glutamate + Ammonia <=> ADP + Orthophosphate + L-Glutamine (R00253, EC 6.3.1.2). Catalysed by glutamine synthetase: A1sIA79_01500, A1sIA79_03835.
Step 2: L-Glutamine => Carbamoyl phosphate. 2 ATP + L-Glutamine + HCO3- + H2O <=> 2 ADP + Orthophosphate + L-Glutamate + Carbamoyl phosphate (R00575, EC 6.3.5.5). Catalysed by carbamoyl-phosphate synthase large subunit: A1sIA79_03380; carbamoyl-phosphate synthase small subunit: A1sIA79_03385.
Step 3: Carbamoyl phosphate => L-Citrulline. Reaction R01398 (A1sIA79_00980), as in step 1 of module M00844.
Step 4: L-Citrulline => N-(L-Arginino)succinate. Reaction R01954 (A1sIA79_04760), as in step 2 of module M00844.
Step 5: N-(L-Arginino)succinate => L-Arginine. Reaction R01086 (A1sIA79_03030), as in step 3 of module M00844.
Step 6: L-Arginine => CO2 + Ammonia. Reaction R13308. No gene is listed for this step.

## Further reactions
- L-Glutamine => Ammonia. L-Glutamine + H2O <=> L-Glutamate + Ammonia (R00256, EC 3.5.1.2, 6.3.5.5). Catalysed by carbamoyl-phosphate synthase large subunit: A1sIA79_03380; carbamoyl-phosphate synthase small subunit: A1sIA79_03385; phosphoribosylformylglycinamidine synthase subunit PurQ / glutaminase: A1sIA79_06205.
- 2-Oxoglutarate => L-Glutamate. L-Aspartate + 2-Oxoglutarate <=> Oxaloacetate + L-Glutamate (R00355, EC 2.6.1.1). Catalysed by aspartate aminotransferase: A1sIA79_05680.

## Modules complete in this genome
- Arginine biosynthesis, ornithine => arginine (M00844)
